# Photosynthesis > photorespiration > hydroxypyruvate reductase activities > non-peroxisomal hydroxypyruvate reductase (HPR)

Organism: Hordeum vulgare
Source: MapMan bin assignment (PLAZA 5.0)

Genes assigned to this bin (6):
Horvu_MOREX_2H01G032200, Horvu_MOREX_2H01G032300, Horvu_MOREX_2H01G032400, Horvu_MOREX_2H01G032800, Horvu_MOREX_2H01G033000, Horvu_MOREX_3H01G199600

Identifier: 1.3.6.2
Parent bin: Photosynthesis > photorespiration > hydroxypyruvate reductase activities
